Carotenoid biosynthesis - Streptomyces alfalfae
KEGG pathway ssia00906
Organism: Streptomyces alfalfae (Prokaryotes > Bacteria > Actinomycetota > Streptomyces)
Derived from the reference map by orthology, which does not show that the pathway is active here.
Class: Metabolism > Metabolism of terpenoids and polyketides

[Lycopene biosynthesis, geranylgeranyl-PP => lycopene (module M00097, complete in this genome)]
Step 1: Geranylgeranyl diphosphate => Prephytoene diphosphate. 2 Geranylgeranyl diphosphate <=> Diphosphate + Prephytoene diphosphate (R02065, EC 2.5.1.32). Catalysed by 15-cis-phytoene synthase: A7J05_05125, A7J05_32665.
Step 2: Prephytoene diphosphate => 15-cis-Phytoene. Prephytoene diphosphate <=> Diphosphate + 15-cis-Phytoene (R04218, EC 2.5.1.32). Catalysed by 15-cis-phytoene synthase: A7J05_05125, A7J05_32665.
Step 3: 15-cis-Phytoene => 15,9'-dicis-Phytofluene. Reaction R09653. No gene is listed for this step.
Step 4: 15,9'-dicis-Phytofluene => 9,15,9'-tricis-zeta-Carotene. Reaction R09654. No gene is listed for this step.
Step 5: 9,15,9'-tricis-zeta-Carotene => 9,9'-dicis-zeta-Carotene. Reaction R09655. No gene is listed for this step.
Step 6: 9,9'-dicis-zeta-Carotene => 7,9,9'-tricis-Neurosporene. Reaction R09656. No gene is listed for this step.
Step 7: 7,9,9'-tricis-Neurosporene => 7,9,7',9'-tetracis-Lycopene. Reaction R09658. No gene is listed for this step.
Step 8: 7,9,7',9'-tetracis-Lycopene => Lycopene. Reaction R07512. No gene is listed for this step.
Step 9: From the product of step 2: 15-cis-Phytoene => all-trans-Phytofluene. 15-cis-Phytoene + Acceptor <=> all-trans-Phytofluene + Reduced acceptor (R09692, EC 1.3.99.28, 1.3.99.29, 1.3.99.31). Catalysed by phytoene desaturase: A7J05_32670.
Step 10: all-trans-Phytofluene => all-trans-zeta-Carotene. all-trans-Phytofluene + Acceptor <=> all-trans-zeta-Carotene + Reduced acceptor (R04787, EC 1.3.99.28, 1.3.99.29, 1.3.99.31). Catalysed by phytoene desaturase: A7J05_32670.
Step 11: all-trans-zeta-Carotene => all-trans-Neurosporene. all-trans-zeta-Carotene + Reduced acceptor + Oxygen <=> all-trans-Neurosporene + 2 H2O + Acceptor (R04798, EC 1.3.99.26, 1.3.99.28, 1.3.99.31). Catalysed by phytoene desaturase: A7J05_32670.
Step 12: all-trans-Neurosporene => Lycopene. all-trans-Neurosporene + Reduced acceptor + Oxygen <=> Lycopene + Acceptor + 2 H2O (R04800, EC 1.3.99.26, 1.3.99.31). Catalysed by phytoene desaturase: A7J05_32670.

[Zeaxanthin biosynthesis, lycopene => beta-carotene => zeaxanthin (module M01045, partly present)]
Step 1: Lycopene <=> gamma-Carotene (R05341, EC 5.5.1.19). Catalysed by lycopene beta-cyclase: A7J05_32645.
Step 2: gamma-Carotene <=> beta-Carotene (R03824, EC 5.5.1.19). Catalysed by lycopene beta-cyclase: A7J05_32645.
Step 3: beta-Carotene => beta-Cryptoxanthin. Reaction R07558. No gene is listed for this step.
Step 4: beta-Cryptoxanthin => Zeaxanthin. Reaction R07559. No gene is listed for this step.

[Further reactions]
  delta-Carotene <=> alpha-Carotene (R06962, EC 5.5.1.19). Catalysed by lycopene beta-cyclase: A7J05_32645.
  Prephytoene diphosphate => 15-cis-Phytoene. Prephytoene diphosphate <=> all-trans-Phytoene + Diphosphate (R07270, EC 2.5.1.32). Catalysed by 15-cis-phytoene synthase: A7J05_05125, A7J05_32665.
  all-trans-Neurosporene <=> beta-Zeacarotene (R04801, EC 5.5.1.19). Catalysed by lycopene beta-cyclase: A7J05_32645.
  beta-Zeacarotene <=> 7,8-Dihydro-beta-carotene (R07856, EC 5.5.1.19). Catalysed by lycopene beta-cyclase: A7J05_32645.
  gamma-Carotene => Chlorobactene. gamma-Carotene + 2 Acceptor <=> Chlorobactene + 2 Reduced acceptor (R07541, EC 1.3.99.39). Catalysed by carotenoid phi-ring synthase / carotenoid chi-ring synthase: A7J05_32655.
  beta-Carotene => beta-Isorenieratene. beta-Carotene + 2 Acceptor <=> beta-Isorenieratene + 2 Reduced acceptor (R07857, EC 1.3.99.39). Catalysed by carotenoid phi-ring synthase / carotenoid chi-ring synthase: A7J05_32655.
  beta-Isorenieratene => Isorenieratene. beta-Isorenieratene + 2 Acceptor <=> Isorenieratene + 2 Reduced acceptor (R07858, EC 1.3.99.39). Catalysed by carotenoid phi-ring synthase / carotenoid chi-ring synthase: A7J05_32655.

[Compounds on the reference map, across all species]
Geranylgeranyl diphosphate; trans,trans-Farnesyl diphosphate; beta-Carotene; Prephytoene diphosphate; Presqualene diphosphate; all-trans-Phytoene; all-trans-Phytofluene; 15-cis-Phytoene; all-trans-zeta-Carotene; all-trans-Neurosporene; Lycopene; alpha-Carotene; beta-Zeacarotene; gamma-Carotene; Abscisate; Zeaxanthin; Antheraxanthin; Astaxanthin; Canthaxanthin; Capsanthin; Capsorubin; delta-Carotene; Zeinoxanthin; beta-Cryptoxanthin; Echinenone; Lutein; Neoxanthin; Neurosporaxanthin; Torulene; Violaxanthin; Strigol; Phaseic acid; 9'-cis-Neoxanthin; 9-cis-Violaxanthin; Xanthoxin; Xanthoxic acid; Abscisic aldehyde; Abscisic alcohol; 8'-Hydroxyabscisate; 9,9'-dicis-zeta-Carotene; 7,9,7',9'-tetracis-Lycopene; 1'-Hydroxy-gamma-carotene; 1'-Hydroxytorulene; 1'-Hydroxy-gamma-carotene glucoside; 1'-Hydroxy-gamma-carotene glucoside ester; 3,4-Dehydrolycopene; 3,4-Dehydrorhodopin; Anhydrorhodovibrin; Rhodovibrin; Hydroxyspirilloxanthin; Spirilloxanthin; 2-Ketospirilloxanthin; 2,2'-Diketospirilloxanthin; 3,4-Dihydroanhydrorhodovibrin; 3',4'-Dihydrorhodovibrin; 3,4,3',4'-Tetrahydrospirilloxanthin; Chloroxanthin; 3,4-Dihydrospheroidene; Demethylspheroidene; Spheroidene; Hydroxyspheroidene; Spheroidenone; Hydroxyspheroidenone; Chlorobactene; Hydroxychlorobactene; Hydroxychlorobactene glucoside; Hydroxychlorobactene glucoside ester; (2'S)-Deoxymyxol 2'-(2,4-di-O-methyl-alpha-L-fucoside); (3R,2'S)-Myxol 2'-(2,4-di-O-methyl-alpha-L-fucoside); (2'S)-Deoxymyxol 2'-alpha-L-fucoside; (3R,2'S)-Myxol 2'-alpha-L-fucoside; (3S,2'S)-4-Ketomyxol 2'-alpha-L-fucoside; Isorenieratene; 3'-Hydroxyechinenone; 3-Hydroxyechinenone; Phoenicoxanthin; Adonixanthin; Zeaxanthin diglucoside; Abscisic acid glucose ester; Dihydrophaseic acid; alpha-Cryptoxanthin; Thermocryptoxanthin; Thermozeaxanthin; Thermobiszeaxanthin; 4,4'-Diapophytoene; 4,4'-Diaponeurosporene; 4,4'-Diaponeurosporenic acid; Glucosyl-4,4'-diaponeurosporenoate; Staphyloxanthin; Rhodopinal; Rhodopinal glucoside; (2S,2'S)-Oscillol; (2S,2'S)-Oscillol 2,2'-di(alpha-L-fucoside); epsilon-Carotene; R.g.-Keto I; R.g.-Keto III; Thiothece-474; Okenone; Caloxanthin; Nostoxanthin; 7,8-Dihydro-beta-carotene; beta-Isorenieratene; Astaxanthin diester; Strigolactone ABC-rings; 5-Deoxystrigol; 7,9,9'-tricis-Neurosporene; 9,15,9'-tricis-zeta-Carotene; 15,9'-dicis-Phytofluene; 1-Hydroxy-1,2-dihydrolycopene; 4,4'-Diapolycopene; 4,4'-Diapolycopenedial; 4'-Apo-beta,psi-caroten-4'-al; 9-cis-beta-Carotene; 9-cis-10'-Apo-beta-carotenal; Carlactone; 4,4'-Diapolycopene-4,4'-dioate; Dihydroisopentenyldehydrorhodopin; Isopentenyldehydrorhodopin; Dihydrobisanhydrobacterioruberin; 1'-Hydroxy-1',2'-dihydro-beta,psi-caroten-4'-one; Bisanhydrobacterioruberin; Monoanhydrobacterioruberin; Bacterioruberin

[Modules complete in this genome]
  Lycopene biosynthesis, geranylgeranyl-PP => lycopene (M00097)

[Related pathways]
  Terpenoid backbone biosynthesis
